LPS lipid A biosynthesis in Candidatus Afipia apatlaquensis

Class: Bacterial outer membrane biogenesis. Proteins placed by automatic annotation (unreviewed entries).

Member: glucosamine-1-phosphate N-acetyltransferase (EC 2.3.1.157); UDP-N-acetylglucosamine diphosphorylase (EC 2.7.7.23). Genes: glmU (G4V63_23005, A0A7C9VQ80)
  alpha-D-glucosamine 1-phosphate + acetyl-CoA = N-acetyl-alpha-D-glucosamine 1-phosphate + CoA + H(+) [RHEA:13725]
  N-acetyl-alpha-D-glucosamine 1-phosphate + UTP + H(+) = UDP-N-acetyl-alpha-D-glucosamine + diphosphate [RHEA:13509]
Member: UDP-3-O-(3-hydroxymyristoyl)glucosamine N-acyltransferase (EC 2.3.1.191). Genes: lpxD (G4V63_04760, A0A7C9VKG8)
  a UDP-3-O-[(3R)-3-hydroxyacyl]-alpha-D-glucosamine + a (3R)-hydroxyacyl-[ACP] = a UDP-2-N,3-O-bis[(3R)-3-hydroxyacyl]-alpha-D-glucosamine + holo-[ACP] + H(+) [RHEA:53836]
